Organism: [Enterobacter] lignolyticus SCF1. Proteins placed by automatic annotation (unreviewed entries).

Sub-pathway: 2-dehydro-3-deoxy-D-gluconate from pectin
Step 4 of 5: 5-dehydro-4-deoxy-D-glucuronate isomerase (EC 5.3.1.17). Genes: kduI (Entcl_0884, E3G507)
  5-dehydro-4-deoxy-D-glucuronate = 3-deoxy-D-glycero-2,5-hexodiulosonate [RHEA:23896]

Pathway: pectin degradation (glycan metabolism) in [Enterobacter] lignolyticus SCF1.
